Organism: Phenylobacterium soli. Proteins placed by automatic annotation (unreviewed entries).

Member: glucosamine-1-phosphate N-acetyltransferase (EC 2.3.1.157); UDP-N-acetylglucosamine diphosphorylase (EC 2.7.7.23). Genes: glmU (DJ017_15280, A0A328APL7)
  alpha-D-glucosamine 1-phosphate + acetyl-CoA = N-acetyl-alpha-D-glucosamine 1-phosphate + CoA + H(+) [RHEA:13725]
  N-acetyl-alpha-D-glucosamine 1-phosphate + UTP + H(+) = UDP-N-acetyl-alpha-D-glucosamine + diphosphate [RHEA:13509]
Member: UDP-3-O-(3-hydroxymyristoyl)glucosamine N-acyltransferase (EC 2.3.1.191). Genes: lpxD (DJ017_12955, A0A328ALC1)
  a UDP-3-O-[(3R)-3-hydroxyacyl]-alpha-D-glucosamine + a (3R)-hydroxyacyl-[ACP] = a UDP-2-N,3-O-bis[(3R)-3-hydroxyacyl]-alpha-D-glucosamine + holo-[ACP] + H(+) [RHEA:53836]

Pathway: LPS lipid A biosynthesis (bacterial outer membrane biogenesis) in Phenylobacterium soli.
